Vibrio sp. VB16

Carbohydrate-active enzymes of this genome, by CAZy family (locus or protein name [GenBank protein]).
Taxonomy ID: 2785746
Lineage: cellular organisms; Bacteria; Pseudomonadati; Pseudomonadota; Gammaproteobacteria; Vibrionales; Vibrionaceae; Vibrio; unclassified Vibrio
Glycoside Hydrolases (GH) in 36 proteins; GlycosylTransferases (GT) in 36 proteins; Polysaccharide Lyases (PL) in 1 proteins; Carbohydrate Esterases (CE) in 3 proteins; Carbohydrate-Binding Modules (CBM) in 7 proteins

GH2 (1): IUZ65_013170 [UGA54204.1]
GH3 (2): IUZ65_013545 (NagZ) [UGA54275.1]; IUZ65_017100 [UGA57220.1]
GH9 (1): IUZ65_002570 [UGA55260.1]
GH13 (7): IUZ65_009335 [UGA53509.1]; IUZ65_012785 (TreC) [UGA54131.1]; IUZ65_019380 [UGA57652.1]; IUZ65_018820 [UGA57546.1]; IUZ65_021925 [UGA56852.1]; IUZ65_018995 [UGA57580.1]; IUZ65_019985 [UGA57767.1]
GH20 (1): IUZ65_002560 [UGA55258.1]
GH23 (5): IUZ65_009515 [UGA53543.1]; IUZ65_002000 (MltC) [UGA55150.1]; IUZ65_003560 (MltF) [UGA55442.1]; IUZ65_002675 [UGA55280.1]; IUZ65_002650 (SltY) [UGA55275.1]
GH23+CBM50+CBM50+CBM50 (1): IUZ65_003930 [UGA55512.1]
GH31 (2): IUZ65_021770 [UGA56822.1]; IUZ65_021990 [UGA56865.1]
GH36 (1): IUZ65_013175 [UGA54205.1]
GH38 (1): IUZ65_021050 (MngB) [UGA56687.1]
GH73 (1): IUZ65_012085 (FlgJ) [UGA56440.1]
GH77 (1): IUZ65_019930 (MalQ) [UGA57756.1]
GH94 (1): IUZ65_005940 [UGA55896.1]
GH102 (1): IUZ65_013025 (MltA) [UGA56454.1]
GH103 (1): IUZ65_004445 [UGA55612.1]
GH116 (1): IUZ65_005945 [UGA56386.1]
GH117 (1): IUZ65_005485 [UGA55811.1]
GH149 (1): IUZ65_022070 [UGA56881.1]
GHnc (3): IUZ65_008295 [UGA56331.1]; IUZ65_005355 (MltG) [UGA55786.1]; IUZ65_012740 [UGA54124.1]
GT1 (1): IUZ65_014625 [UGA54467.1]
GT2 (9): IUZ65_001000 [UGA54989.1]; IUZ65_014075 [UGA54362.1]; IUZ65_000855 [UGA54964.1]; IUZ65_012440 [UGA54089.1]; IUZ65_002905 [UGA55318.1]; IUZ65_017805 [UGA57354.1]; IUZ65_019840 [UGA57738.1]; IUZ65_017810 [UGA57355.1]; IUZ65_017775 [UGA57350.1]
GT4 (10): IUZ65_009330 [UGA53508.1]; IUZ65_001030 [UGA54995.1]; IUZ65_000975 [UGA54984.1]; IUZ65_000860 [UGA54965.1]; IUZ65_000990 [UGA54987.1]; IUZ65_019835 [UGA57737.1]; IUZ65_019745 [UGA57721.1]; IUZ65_019850 [UGA57740.1]; IUZ65_017825 [UGA57358.1]; IUZ65_019805 [UGA57731.1]
GT5 (2): IUZ65_011765 (GlgA) [UGA53960.1]; IUZ65_006395 (GlgA) [UGA55981.1]
GT9 (1): IUZ65_000835 [UGA54960.1]
GT19 (1): IUZ65_003885 (LpxB) [UGA55504.1]
GT28 (1): IUZ65_014020 (MurG) [UGA54352.1]
GT30 (1): IUZ65_000845 (WaaA) [UGA54962.1]
GT35 (1): IUZ65_019935 [UGA57757.1]
GT51 (3): IUZ65_003480 (PbpC) [UGA55428.1]; IUZ65_013675 (MrcB) [UGA54298.1]; IUZ65_001145 [UGA55014.1]
GT119 (2): IUZ65_014025 (FtsW) [UGA54353.1]; IUZ65_012735 (RodA) [UGA54123.1]
GT121 (2): IUZ65_000920 [UGA54977.1]; IUZ65_019815 [UGA57733.1]
GTnc (2): IUZ65_000885 (PseG) [UGA54970.1]; IUZ65_019825 [UGA57735.1]
PL8+CBM96+CBM96 (1): IUZ65_005520 [UGA55818.1]
CE9 (2): IUZ65_004245 (NagA) [UGA55572.1]; IUZ65_021825 (NagA) [UGA56833.1]
CE11 (1): IUZ65_013995 (LpxC) [UGA54347.1]
CBM34+GH13 (1): IUZ65_004720 (MalZ) [UGA55663.1]
CBM48+GH13 (2): IUZ65_020000 (GlgX) [UGA56487.1]; IUZ65_019925 (GlgB) [UGA57755.1]
CBM50 (1): IUZ65_002310 [UGA55209.1]
CBM50+CBM50+CBM50 (1): IUZ65_001345 [UGA56347.1]